MapMan bin: Lipid metabolism > lipid droplet-associated activities > dehydrogenase (STEROLEOSIN/SLO/HSD)
Species: Hordeum vulgare
Database: MapMan bin assignment (PLAZA 5.0)
Identifier: 5.9.4
Parent bin: Lipid metabolism > lipid droplet-associated activities

Genes assigned to this bin (5):
Horvu_MOREX_5H01G716300, Horvu_MOREX_2H01G419500, Horvu_MOREX_2H01G419400, Horvu_MOREX_5H01G076200, Horvu_MOREX_5H01G743800
